# Lipopolysaccharide biosynthesis - Thermospira aquatica
KEGG pathway taqu00540
Organism: Thermospira aquatica (Prokaryotes > Bacteria > Spirochaetota > Thermospira)
Projected from a reference pathway through KEGG orthologs, so not all of it need apply to this organism.
Only part of this genome's gene assignments is listed here.
Class: Metabolism > Glycan biosynthesis and metabolism

[Reactions]
- UDP-N-acetyl-alpha-D-glucosamine => UDP-3-O-(3-hydroxytetradecanoyl)-N-acetylglucosamine. (3R)-3-Hydroxytetradecanoyl-[acyl-carrier protein] + UDP-N-acetyl-alpha-D-glucosamine <=> Acyl-carrier protein + UDP-3-O-(3-hydroxytetradecanoyl)-N-acetylglucosamine (R04567, EC 2.3.1.129). Catalysed by UDP-N-acetylglucosamine acyltransferase: lpxA (KDW03_05260).
- UDP-3-O-(3-hydroxytetradecanoyl)-D-glucosamine => UDP-2,3-bis(3-hydroxytetradecanoyl)glucosamine. UDP-3-O-(3-hydroxytetradecanoyl)-D-glucosamine + (3R)-3-Hydroxytetradecanoyl-[acyl-carrier protein] <=> UDP-2,3-bis(3-hydroxytetradecanoyl)glucosamine + Acyl-carrier protein (R04550, EC 2.3.1.191). Catalysed by UDP-3-O-[3-hydroxymyristoyl] glucosamine N-acyltransferase: lpxD (KDW03_07055).
